One subsystem of AGORA2 Alistipes onderdonkii ERR1203947, a genome-scale metabolic model of Alistipes onderdonkii ERR1203947, version 2.01: 10 reactions and 10 genes.

1. 3,4-Dihydroxy-2-butanone-4-phosphate synthase, EC 4.1.99.12
   D-ribulose 5-phosphate(2-) -> 3,4-dihydroxy-2-butanone 4-phosphate + Formate + H+  (cytosol)
   Genes: ERR1203947.contigs.RAST.CDS.2588 and ERR1203947.contigs.RAST.CDS.2588
   MetaNetX MNXR26412

2. riboflavin synthase, EC 2.5.1.9
   4-(1-D-Ribitylamino)-5-aminouracil + 3,4-dihydroxy-2-butanone 4-phosphate -> 6,7-Dimethyl-8-(1-D-ribityl)lumazine + 2 H2O + phosphate  (cytosol)
   Genes: ERR1203947.contigs.RAST.CDS.1809
   MetaNetX MNXR82301

3. riboflavin synthase, EC 2.5.1.9
   2 6,7-Dimethyl-8-(1-D-ribityl)lumazine -> 4-(1-D-Ribitylamino)-5-aminouracil + Riboflavin  (cytosol)
   Genes: ERR1203947.contigs.RAST.CDS.3179
   MetaNetX MNXR84099

4. Riboflavin Kinase, EC 2.7.1.26
   ATP + Riboflavin -> ADP + FMN + H+  (cytosol)
   Genes: (ERR1203947.contigs.RAST.CDS.1491 or ERR1203947.contigs.RAST.CDS.3130) and (ERR1203947.contigs.RAST.CDS.3130 or ERR1203947.contigs.RAST.CDS.1491)
   KEGG R00549; MetaNetX MNXR103429

5. FMN Adenylyltransferase, EC 2.7.7.2
   ATP + FMN + H+ -> FAD + Diphosphate  (cytosol)
   Genes: (ERR1203947.contigs.RAST.CDS.1491 or ERR1203947.contigs.RAST.CDS.3130) and (ERR1203947.contigs.RAST.CDS.3130 or ERR1203947.contigs.RAST.CDS.1491)
   Rhea 17240; KEGG R00161; MetaNetX MNXR95501

6. Ferroxidase, EC 1.16.3.1
   4 Fe2+ + 4 H+ + O2 -> 4 Fe3+ + 2 H2O  (cytosol)
   Genes: ERR1203947.contigs.RAST.CDS.1161
   MetaNetX MNXR2250

7. GTP cyclohydrolase II, EC 3.5.4.25
   GTP + 3 H2O -> 2,5-Diamino-6-hydroxy-4-(5-phosphoribosylamino)-pyrimidine + Formate + 2 H+ + Diphosphate  (cytosol)
   Genes: ERR1203947.contigs.RAST.CDS.2588
   MetaNetX MNXR2835

8. diaminohydroxyphosphoribosylaminopyrimidine deaminase, EC 3.5.4.26
   2,5-Diamino-6-hydroxy-4-(5-phosphoribosylamino)-pyrimidine + H2O + H+ -> 5-Amino-6-(5-phosphoribosylamino)uracil + Ammonium  (cytosol)
   Genes: ERR1203947.contigs.RAST.CDS.2695
   MetaNetX MNXR82287

9. GTP diphosphokinase, EC 2.7.6.5
   ATP + GTP -> AMP + Guanosine 3-diphosphate 5-triphosphate + H+  (cytosol)
   Genes: ERR1203947.contigs.RAST.CDS.1631 or ERR1203947.contigs.RAST.CDS.2534
   MetaNetX MNXR69192

10. 5-Nucleotidase (dTMP), EC 3.1.3.35, 3.1.3.5, 3.1.3.89
   H2O + NMN -> phosphate + N-Ribosylnicotinamide  (cytosol)
   Genes: ERR1203947.contigs.RAST.CDS.1852
   MetaNetX MNXR15016

Genes: ERR1203947.contigs.RAST.CDS.2588, ERR1203947.contigs.RAST.CDS.2695, ERR1203947.contigs.RAST.CDS.1161, ERR1203947.contigs.RAST.CDS.1491, ERR1203947.contigs.RAST.CDS.3130, ERR1203947.contigs.RAST.CDS.1631, ERR1203947.contigs.RAST.CDS.2534, ERR1203947.contigs.RAST.CDS.1852, ERR1203947.contigs.RAST.CDS.1809, ERR1203947.contigs.RAST.CDS.3179

Subsystem: Vitamin B2 metabolism